Predicted complex JMJD6-PRPF38A-USP42
Organism: Homo sapiens
Complex Portal accession: CPX-25198

Components:
1. JMJD6 (Bifunctional arginine demethylase and lysyl-hydroxylase JMJD6, UniProt Q6NYC1)
2. PRPF38A (Pre-mRNA-splicing factor 38A, UniProt Q8NAV1)
3. USP42 (Ubiquitin carboxyl-terminal hydrolase 42, UniProt Q9H9J4)

hu.MAP: huMAP3_01539.1
Evidence: machine learning method evidence used in automatic assertion (ECO:0008004)